AMP biosynthesis via salvage pathway in Mycolicibacterium hassiacum DSM 44199

Class: Purine metabolism. Proteins placed by automatic annotation (unreviewed entries).

Sub-pathway: AMP from ADP
Step 1 of 1: adenylate kinase (EC 2.7.4.3). Genes: adk (C731_1100, K5BC52)
  AMP + ATP = 2 ADP [RHEA:12973]

Sub-pathway: AMP from adenine
Step 1 of 1: adenine phosphoribosyltransferase (EC 2.4.2.7). Genes: apt (C731_2021, K5BJY4)
  AMP + diphosphate = 5-phospho-alpha-D-ribose 1-diphosphate + adenine [RHEA:16609]
